Dimethylallyl diphosphate biosynthesis in Dankookia rubra

Class: Isoprenoid biosynthesis. Proteins placed by automatic annotation (unreviewed entries).

Sub-pathway: dimethylallyl diphosphate from (2E)-4-hydroxy-3-methylbutenyl diphosphate
Step 1 of 1: 4-hydroxy-3-methylbut-2-enyl diphosphate reductase (EC 1.17.7.4). Genes: ispH (E2C06_21605, A0A4R5QDV3)
  isopentenyl diphosphate + 2 oxidized [2Fe-2S]-[ferredoxin] + H2O = (2E)-4-hydroxy-3-methylbut-2-enyl diphosphate + 2 reduced [2Fe-2S]-[ferredoxin] + 2 H(+) [RHEA:24488]
  dimethylallyl diphosphate + 2 oxidized [2Fe-2S]-[ferredoxin] + H2O = (2E)-4-hydroxy-3-methylbut-2-enyl diphosphate + 2 reduced [2Fe-2S]-[ferredoxin] + 2 H(+) [RHEA:24825]
Step 1 of 1: 4-hydroxy-3-methylbut-2-enyl diphosphate reductase (EC 1.17.7.4). Genes: ispH (E2C06_15860, A0A4R5QF32)
  dimethylallyl diphosphate + 2 oxidized [2Fe-2S]-[ferredoxin] + H2O = (2E)-4-hydroxy-3-methylbut-2-enyl diphosphate + 2 reduced [2Fe-2S]-[ferredoxin] + 2 H(+) [RHEA:24825]
  isopentenyl diphosphate + 2 oxidized [2Fe-2S]-[ferredoxin] + H2O = (2E)-4-hydroxy-3-methylbut-2-enyl diphosphate + 2 reduced [2Fe-2S]-[ferredoxin] + 2 H(+) [RHEA:24488]
